631.40 (emmamglass/ProbioticsAndWomensHealth): Methane metabolism
Organism: Yersinia intermedia
12 reactions and 20 genes.
The model file names no subsystems; reactions are grouped by the subsystem or pathway that their identifiers have in BiGG, VMH, KEGG or MetaCyc, so a group may be only a fragment of its pathway.
The model names genes by KEGG entries, such as dov:DSCO28_33870. These are probably homologs, not this organism's own genes.

- Glycerone-phosphate + Glyceraldehyde3-phosphate <-> D-fructose-1,6-bisphosphate in the cytosol. Fructose-Bisphosphate Aldolase, Putative (EC 4.1.2.13), encoded by dov:DSCO28_33870 or yin:CH53_2607.
- ATP + D-fructose-6-phosphate <-> ADP + H+ + D-fructose-1,6-bisphosphate in the cytosol. Phosphofructokinase (EC 2.7.1.11), encoded by yin:CH53_2495 or yin:CH53_1887.
- H2O + D-fructose-1,6-bisphosphate <-> Phosphate + D-fructose-6-phosphate in the cytosol. Fructose-1,6-Bisphosphatase, Putative / D-Fructose-1,6-Bisphosphate 1-Phosphohydrolase, Putative / Fbpase, Putative (EC 3.1.3.11), encoded by yin:CH53_1894 or yin:CH53_1308.
- D-arabino-6-Phospho-hex-3-ulose <-> D-fructose-6-phosphate in the cytosol. D-Arabino-Hex-3-Ulose-6-Phosphate Isomerase (EC 5.3.1.27), encoded by amed:B224_3863.
- Coenzyme F420 + H2 + H+ <-> Reduced coenzyme F420 in the cytosol. Hydrogen:Coenzyme F420 Oxidoreductase (EC 1.12.98.1), encoded by mif:Metin_0514 or mpd:MCP_2410.
- CO2 + 3 H+ + Reducedferredoxin <-> H2O + CO + Oxidizedferredoxin in the cytosol. carbon-monoxide,water:ferredoxin oxidoreductase (EC 1.2.7.4), encoded by dhy:DESAM_22496 or cthm:CFE_0172.
- S-(Hydroxymethyl)glutathione + NAD <-> S-Formylglutathione + NADH + H+ in the cytosol. RXN-2962 (EC 1.-.-.-, 1.1.1.284), encoded by yin:CH53_3264.
- H2O + S-Formylglutathione <-> GSH + Formate + H+ in the cytosol. S-FORMYLGLUTATHIONE-HYDROLASE-RXN (EC 3.1.2.12), encoded by yin:CH53_3263.
- NADP + Formate -> NADPH + CO2 in the cytosol. Formate dehydrogenase (NADP+) (EC 1.17.1.10, 1.2.1.43), encoded by dbr:Deba_1743 or dao:Desac_1071 or gpi:GPICK_13835.
- Formylmethanofuran + H2O <-> Methanofuran + Formate in the cytosol. rxn07849 (EC 1.2.99.5), encoded by afu:AF_0433.
- H4MPT + L-Serine <-> 5,10-Methylenetetrahydromethanopterin + H2O + Glycine in the cytosol. 5,10-methylenetetrahydromethanopterin:glycine hydroxymethyltransferase (EC 2.1.2.-, 2.1.2.1), encoded by aji:C0Z10_10315 or yin:CH53_654.
- 7,8-didemethyl-8-hydroxy-5-deazariboflavin + lactyl-(2)-diphospho-(5')-guanosine -> 10-[(2S,3S,4R)-5-{[(1S)-1-carboxylatoethyl phosphonato]oxy}-2,3,4-trihydroxypentyl]-8-hydroxy- 2,4-dioxo-2H,3H,4H,10H-pyrimido[4,5-b]quinolin-3-ide + H+ + GMP in the cytosol. (2S)-Lactyl-2-Diphospho-5'-Guanosine:7,8-Didemethyl-8-Hydroxy-5-Deazariboflavin Lactylphosphotransferase (EC 2.7.8.28), encoded by mfv:Mfer_0319.

Genes: dov:DSCO28_33870, yin:CH53_2607, dbr:Deba_1743, dao:Desac_1071, gpi:GPICK_13835, mif:Metin_0514, mpd:MCP_2410, dhy:DESAM_22496, cthm:CFE_0172, yin:CH53_3264, aji:C0Z10_10315, yin:CH53_654, yin:CH53_2495, yin:CH53_1887, yin:CH53_1894, yin:CH53_1308, mfv:Mfer_0319, yin:CH53_3263, amed:B224_3863, afu:AF_0433